AGORA2 Helicobacter winghamensis ATCC BAA 430: Phenylalanine metabolism
Organism: Helicobacter winghamensis ATCC BAA 430
11 reactions and 11 genes.
Reactions are grouped by the subsystem they have in other AGORA2 strains.

reaction | equation | compartment | EC | gene rule | PMID
3-deoxy-D-arabino-heptulosonate 7-phosphate synthetase | D-Erythrose 4-phosphate + Water + Phosphoenolpyruvate → 2-Dehydro-3-deoxy-D-arabino-heptonate 7-phosphate + hydrogenphosphate | cytoplasm | 4.1.2.15 | 556267.4.peg.1546 | -
3-dehydroquinate synthase | 2-Dehydro-3-deoxy-D-arabino-heptonate 7-phosphate → 3-Dehydroquinate + hydrogenphosphate | cytoplasm | 4.2.3.4 | 556267.4.peg.37 | -
3-dehydroquinate dehydratase, irreversible | 3-Dehydroquinate → 3-Dehydroshikimate + Water | cytoplasm | 4.2.1.10 | 556267.4.peg.664 | -
shikimate dehydrogenase | 3-Dehydroshikimate + proton + Nicotinamide adenine dinucleotide phosphate - reduced ⇌ Nicotinamide adenine dinucleotide phosphate + Shikimate | cytoplasm | 1.1.1.25 | 556267.4.peg.1650 | -
shikimate kinase | ATP + Shikimate → ADP + proton + Shikimate 5-phosphate | cytoplasm | 2.7.1.71 | 556267.4.430_1.peg | -
3-phosphoshikimate 1-carboxyvinyltransferase | Phosphoenolpyruvate + Shikimate 5-phosphate ⇌ 5-O-(1-Carboxyvinyl)-3-phosphoshikimate + hydrogenphosphate | cytoplasm | 2.5.1.19 | 556267.4.1254_6.peg | -
chorismate synthase | 5-O-(1-Carboxyvinyl)-3-phosphoshikimate → chorismate + hydrogenphosphate | cytoplasm | 4.2.3.5 | 556267.4.1518.peg | -
chorismate mutase | chorismate → Prephenate | cytoplasm | 5.4.99.5 | 556267.4.1605_10_13.peg | -
L-arogenate:2-oxoglutarate aminotransferase | L-Arogenate + Oxaloacetate ⇌ L-aspartate + Prephenate | cytoplasm | 2.6.1.57 | 556267.4.1150_21.peg or 556267.4.224_17_20.peg or 556267.4.224_17_20.peg or 556267.4.292_21.peg | -
prephenate dehydratase | proton + Prephenate → Carbon dioxide + Water + keto-phenylpyruvate | cytoplasm | 4.2.1.51 | 556267.4.1605_10_13.peg | -
Phenylalanine Transaminase | 2-Oxoglutarate + L-phenylalanine ⇌ L-glutamate + keto-phenylpyruvate | cytoplasm | 2.6.1.1, 2.6.1.42, 2.6.1.5, 2.6.1.57, 2.6.1.58, 2.6.1.9 | 556267.4.1150_21.peg or 556267.4.224_17_20.peg or 556267.4.224_17_20.peg or 556267.4.292_21.peg | -

Genes: 556267.4.1605_10_13.peg, 556267.4.1518.peg, 556267.4.peg.1546, 556267.4.peg.37, 556267.4.peg.664, 556267.4.1150_21.peg, 556267.4.224_17_20.peg, 556267.4.292_21.peg, 556267.4.1254_6.peg, 556267.4.peg.1650, 556267.4.430_1.peg